Regulon: OGLUM01G04900 targets (part 4 of 8)
Species: Oryza glumaepatula
Database: PlantRegMap
Method: promoter scan with the factor's binding motif, no further support

Genes with the motif in their promoter, continued:
OGLUM04G23260, OGLUM09G11730, OGLUM01G20020, OGLUM01G35250, OGLUM01G09420, OGLUM09G15470, OGLUM12G13520, OGLUM03G21190, OGLUM07G07930, OGLUM04G14750, OGLUM01G22580, OGLUM08G00530, OGLUM08G20370, OGLUM04G09200, OGLUM02G34540, OGLUM01G29570, OGLUM01G37470, OGLUM01G04800, OGLUM04G08380, OGLUM05G24280, OGLUM10G09890, OGLUM11G10300, OGLUM06G11220, OGLUM06G14810, OGLUM06G17590,
OGLUM06G28870, OGLUM12G06110, OGLUM09G05550, OGLUM02G27810, OGLUM08G20130, OGLUM04G00880, OGLUM11G14450, OGLUM07G16870, OGLUM11G21450, OGLUM02G17420, OGLUM05G28530, OGLUM02G15760, OGLUM12G17990, OGLUM01G24430, OGLUM01G28070, OGLUM10G14000, OGLUM03G00530, OGLUM09G15750, OGLUM10G02330, OGLUM05G03800, OGLUM02G20050, OGLUM08G25370, OGLUM02G34220, OGLUM03G37700, OGLUM08G25150,
OGLUM10G09040, OGLUM08G18130, OGLUM03G37620, OGLUM12G00770, OGLUM07G13280, OGLUM07G22800, OGLUM11G19730, OGLUM02G02460, OGLUM10G15160, OGLUM07G16260, OGLUM07G21370, OGLUM02G23610, OGLUM08G15170, OGLUM03G18380, OGLUM07G04480, OGLUM02G03560, OGLUM07G09670, OGLUM06G12920, OGLUM12G06040, OGLUM11G04820, OGLUM04G08510, OGLUM05G03080, OGLUM11G09860, OGLUM05G07250, OGLUM01G22100,
OGLUM04G19700, OGLUM04G02620, OGLUM12G19710, OGLUM06G02090, OGLUM09G18510, OGLUM01G45860, OGLUM10G03840, OGLUM12G03650, OGLUM09G16190, OGLUM06G29530, OGLUM03G18450, OGLUM09G15380, OGLUM11G14900, OGLUM01G02070, OGLUM12G03590, OGLUM06G11050, OGLUM01G09950, OGLUM08G15520, OGLUM05G06610, OGLUM02G18760, OGLUM04G22780, OGLUM07G23710, OGLUM07G26470, OGLUM04G04980, EPlOGLuG00000003205,
OGLUM04G10400, OGLUM07G08720, OGLUM12G04070, OGLUM06G08220, OGLUM04G24680, OGLUM10G02110, OGLUM05G19020, OGLUM02G24710, OGLUM07G25870, OGLUM02G05120, OGLUM03G24750, OGLUM12G10700, OGLUM12G19940, OGLUM05G06430, OGLUM05G02360, OGLUM01G35220, OGLUM02G38430, OGLUM04G22070, OGLUM09G17900, OGLUM01G42110, OGLUM02G05030, OGLUM07G20300, OGLUM08G10240, OGLUM11G16490, OGLUM06G10280,
OGLUM02G14910, OGLUM09G19700, OGLUM09G15510, OGLUM12G09810, OGLUM07G21900, OGLUM01G43140, EPlOGLuG00000000273, OGLUM10G13110, OGLUM03G13770, OGLUM10G13470, OGLUM09G19270, OGLUM04G25640, OGLUM06G02910, OGLUM06G04970, OGLUM04G08680, OGLUM01G29580, OGLUM01G43910, OGLUM07G03280, OGLUM03G35540, OGLUM01G44910, OGLUM05G20510, OGLUM01G02150, OGLUM05G29100, OGLUM05G04580, OGLUM02G32660,
OGLUM03G21650, OGLUM01G26660, OGLUM08G22160, OGLUM03G39180, OGLUM03G31620, OGLUM04G11240, OGLUM01G29320, OGLUM01G49670, OGLUM04G21070, OGLUM06G23780, OGLUM09G07820, EPlOGLuG00000000239, OGLUM01G38730, OGLUM04G14410, OGLUM04G10820, OGLUM04G06270, OGLUM11G11610, OGLUM02G21590, OGLUM03G40070, OGLUM09G12660, OGLUM09G19690, OGLUM09G12970, OGLUM01G12390, OGLUM02G26360, OGLUM04G21760,
OGLUM05G07230, OGLUM01G04650, OGLUM01G17520, OGLUM08G17330, EPlOGLuG00000002241, OGLUM10G13760, OGLUM09G19990, OGLUM11G01670, OGLUM01G42570, OGLUM02G13890, OGLUM11G13790, OGLUM09G03410, OGLUM04G08250, OGLUM04G10420, OGLUM04G09510, OGLUM03G23010, OGLUM09G12630, OGLUM06G15520, OGLUM06G01990, OGLUM12G05890, OGLUM10G03180, OGLUM02G03880, OGLUM05G04150, OGLUM07G26460, OGLUM02G38420,
OGLUM06G05870, OGLUM01G13590, OGLUM03G30760, OGLUM01G00850, OGLUM04G30210, OGLUM01G40200, OGLUM01G45320, OGLUM05G09060, OGLUM07G25190, OGLUM03G06040, OGLUM01G38410, OGLUM07G03120, OGLUM07G11740, OGLUM08G07270, OGLUM06G22510, OGLUM01G37240, OGLUM03G34380, OGLUM01G26840, OGLUM08G24980, OGLUM10G03150, OGLUM11G06510, OGLUM03G21330, EPlOGLuG00000002210, OGLUM05G10100, OGLUM11G00050,
EPlOGLuG00000002350, OGLUM08G06730, OGLUM06G19440, OGLUM03G38620, OGLUM01G08610, OGLUM06G04520, OGLUM01G41580, OGLUM10G10630, OGLUM01G33610, OGLUM01G14200, OGLUM01G37870, OGLUM11G04580, OGLUM01G05110, OGLUM11G05810, OGLUM02G36370, OGLUM01G15530, OGLUM06G02760, OGLUM10G07700, OGLUM09G18020, OGLUM02G31010, OGLUM11G15030, OGLUM10G14040, OGLUM05G25720, OGLUM03G38840, OGLUM06G04170,
OGLUM04G24730, OGLUM12G18170, OGLUM01G35080, OGLUM08G10490, OGLUM03G15750, OGLUM06G10550, OGLUM03G29340, OGLUM09G16780, OGLUM02G21260, OGLUM09G12500, OGLUM08G08390, OGLUM07G26070, EPlOGLuG00000002781, OGLUM03G41350, OGLUM01G03600, OGLUM03G38780, OGLUM11G09020, OGLUM09G09230, OGLUM02G03060, OGLUM08G01680, OGLUM02G13860, OGLUM01G19950, OGLUM01G18810, OGLUM05G14140, OGLUM01G17020,
OGLUM11G14490, OGLUM06G02750, OGLUM12G01810, OGLUM07G17700, OGLUM05G00180, OGLUM01G15100, OGLUM06G14750, OGLUM06G27750, OGLUM02G01610, OGLUM05G17070, OGLUM07G26550, OGLUM01G20340, OGLUM03G35560, OGLUM03G10330, OGLUM05G14260, OGLUM01G47310, OGLUM04G15580, OGLUM03G25170, OGLUM02G10330, OGLUM08G08580, OGLUM04G00160, OGLUM02G09810, OGLUM03G24700, OGLUM04G00670, OGLUM09G03960,
EPlOGLuG00000002261, OGLUM03G31010, OGLUM02G28040, OGLUM07G14950, OGLUM05G21220, OGLUM04G16450, OGLUM07G12450, OGLUM09G00160, OGLUM01G33300, OGLUM05G27810, OGLUM03G24090, OGLUM04G30250, OGLUM05G09450, OGLUM09G11120, OGLUM03G26520, OGLUM06G27000, OGLUM08G03720, OGLUM07G22660, OGLUM01G02960, OGLUM08G16580, OGLUM08G06770, OGLUM06G11510, OGLUM03G40030, OGLUM08G11340, OGLUM08G02770,
OGLUM03G06610, OGLUM01G04260, OGLUM02G07620, OGLUM09G04370, OGLUM05G22250, OGLUM03G40660, OGLUM05G21000, OGLUM01G08850, OGLUM02G23670, OGLUM06G26630, OGLUM05G19170, OGLUM03G39810, OGLUM11G15950, OGLUM01G47560, OGLUM08G24790, OGLUM06G28370, OGLUM11G16150, OGLUM07G17300, OGLUM11G06150, EPlOGLuG00000002494, OGLUM07G05590, OGLUM03G08130, OGLUM04G08050, OGLUM08G19470, OGLUM02G31480,
OGLUM11G18900, OGLUM05G07550, OGLUM02G23960, OGLUM12G03780, OGLUM09G21220, OGLUM05G11710, OGLUM05G17240, OGLUM10G18810, OGLUM03G20080, OGLUM03G23270, OGLUM10G16650, OGLUM04G09920, OGLUM05G03410, OGLUM07G03930, OGLUM10G18980, OGLUM04G04250, OGLUM09G04620, OGLUM03G15570, OGLUM01G28240, OGLUM01G39450, OGLUM03G08770, OGLUM02G05230, OGLUM07G26340, OGLUM06G09820, OGLUM02G19030,
OGLUM05G06670, OGLUM03G07940, OGLUM11G09310, OGLUM05G11560, OGLUM02G07730, OGLUM03G12610, OGLUM10G14710, OGLUM03G40920, OGLUM04G29090, OGLUM01G00300, OGLUM05G11270, OGLUM03G41710, OGLUM12G07640, OGLUM05G01400, OGLUM02G01100, OGLUM03G32760, OGLUM09G10600, OGLUM06G08660, OGLUM01G20610, OGLUM08G16420, OGLUM03G21180, OGLUM05G28290, OGLUM10G02990, OGLUM12G01410, OGLUM01G43580,
OGLUM07G22980, OGLUM02G39700, OGLUM01G32220, OGLUM06G19610, OGLUM01G03030, OGLUM03G11680, OGLUM07G10600, OGLUM02G29530, OGLUM05G21040, OGLUM06G09600, OGLUM01G08880, OGLUM04G28850, OGLUM03G11450, OGLUM03G04140, OGLUM03G32670, OGLUM01G06190, OGLUM07G23050, OGLUM11G18720, OGLUM03G37250, OGLUM06G00560, OGLUM05G08120, OGLUM03G00450, EPlOGLuG00000002453, OGLUM03G01350, OGLUM11G01430,
OGLUM01G31680, OGLUM01G46730, OGLUM08G16780, OGLUM12G16890, OGLUM08G11470, EPlOGLuG00000003546, OGLUM11G06940, OGLUM11G05860, OGLUM05G04940, OGLUM04G22250, OGLUM11G14040, OGLUM03G09920, OGLUM05G03930, OGLUM10G17230, OGLUM08G16950, OGLUM12G20450, OGLUM01G06120, OGLUM03G12560, OGLUM03G26880, OGLUM06G05880, OGLUM06G01180, OGLUM04G12090, OGLUM11G10340, OGLUM04G08710, OGLUM11G02920,
OGLUM08G04290, OGLUM12G03730, OGLUM01G19210, OGLUM01G43390, OGLUM11G18590, OGLUM09G03400, OGLUM03G24880, OGLUM08G25400, OGLUM10G13980, OGLUM05G07200, OGLUM08G22900, OGLUM12G05210, OGLUM03G20250, OGLUM05G19790, OGLUM06G25430, OGLUM07G10270, OGLUM02G36610, OGLUM07G03080, OGLUM07G00860, OGLUM10G16000, OGLUM08G19030, OGLUM02G19980, OGLUM03G13760, OGLUM10G18850, OGLUM01G50190,
OGLUM04G22640, EPlOGLuG00000000255, OGLUM08G19190, OGLUM04G06610, OGLUM08G03050, OGLUM05G02250, OGLUM04G19130, OGLUM09G21230, OGLUM04G14160, OGLUM03G05810, OGLUM02G10850, OGLUM03G22680, OGLUM04G23650, OGLUM10G09340, OGLUM06G13940, OGLUM11G15460, OGLUM07G10620, OGLUM07G16140, OGLUM04G13020, OGLUM11G07740, OGLUM10G08480, OGLUM03G07950, OGLUM05G26530, OGLUM03G11100, OGLUM10G19040,
EPlOGLuG00000003298, OGLUM12G02910, EPlOGLuG00000002681, OGLUM07G21160, OGLUM01G35150, OGLUM02G00280, OGLUM03G41570, OGLUM05G15580, OGLUM10G03200, OGLUM06G08110, OGLUM11G17080, OGLUM12G03470, OGLUM01G06250, OGLUM07G04810, OGLUM10G08540, OGLUM04G12870, OGLUM01G08150, OGLUM08G22690, OGLUM01G23830, OGLUM04G25710, OGLUM02G18680, OGLUM05G04840, OGLUM07G24470, OGLUM02G37830, OGLUM10G03140,
OGLUM01G06810, OGLUM06G04560, EPlOGLuG00000002440, OGLUM01G17220, OGLUM07G15870, OGLUM03G08740, OGLUM03G33410, OGLUM10G00500, OGLUM12G12310, OGLUM08G09840, OGLUM01G44450, OGLUM05G18580, OGLUM10G08910, OGLUM03G00800, OGLUM05G16430, OGLUM06G10560, OGLUM03G35230, OGLUM04G29960, OGLUM08G20500, OGLUM01G00900, OGLUM05G20520, OGLUM02G31950, OGLUM10G02850, OGLUM03G25230, OGLUM06G28620,
OGLUM01G46890, OGLUM12G05280, OGLUM01G25600, OGLUM02G03680, OGLUM05G21530, OGLUM12G15910, OGLUM12G10100, OGLUM03G29250, OGLUM02G21100, EPlOGLuG00000002570, OGLUM09G07240, OGLUM05G14320, OGLUM02G26840, OGLUM01G43530, OGLUM06G00020, OGLUM06G28040, OGLUM02G27730, OGLUM01G46310, OGLUM03G14390, OGLUM04G23240, OGLUM09G18090, OGLUM04G12730, OGLUM02G18430, OGLUM04G11880, OGLUM01G00040,
OGLUM01G10890, OGLUM01G21170, OGLUM06G15810, OGLUM12G19080, OGLUM01G21470, OGLUM02G21980, OGLUM03G21530, OGLUM06G09280, OGLUM01G08350, OGLUM01G10960, OGLUM01G22570, OGLUM06G23720, OGLUM11G03130, OGLUM03G05340, OGLUM03G30500, OGLUM02G31540, OGLUM10G14190, OGLUM06G29410, OGLUM05G14380, OGLUM07G04910, OGLUM04G16610, OGLUM02G17540, OGLUM12G19670, OGLUM02G18240, OGLUM06G14990,
OGLUM12G07050, EPlOGLuG00000001193, OGLUM09G01620, OGLUM04G11490, OGLUM01G30020, OGLUM02G00250, OGLUM01G15450, OGLUM11G13070, OGLUM05G09210, OGLUM11G15010, OGLUM11G15420, OGLUM04G00930, OGLUM03G30320, OGLUM01G44840, OGLUM01G32750, EPlOGLuG00000000107, OGLUM09G03460, OGLUM03G08200, OGLUM02G06070, OGLUM08G03640, OGLUM04G14230, OGLUM06G02110, OGLUM10G16720, OGLUM07G24560, OGLUM10G15280,
OGLUM08G07850, OGLUM06G05820, OGLUM01G00530, OGLUM06G04180, OGLUM07G16370, OGLUM01G05940, OGLUM08G00960, OGLUM01G20440, OGLUM02G39430, OGLUM01G11820, OGLUM09G20580, OGLUM04G03670, OGLUM04G15500, OGLUM03G02720, OGLUM08G05170, EPlOGLuG00000000026, OGLUM09G03440, OGLUM01G23390, OGLUM04G25220, OGLUM08G17840, OGLUM07G01320, OGLUM02G04970, OGLUM03G24710, OGLUM12G06630, OGLUM04G13110,
OGLUM02G36110, OGLUM03G00920, OGLUM02G16950, OGLUM04G29300, OGLUM01G13190, OGLUM06G08890, OGLUM07G17960, OGLUM01G11970, OGLUM06G09290, OGLUM01G11890, OGLUM04G05800, OGLUM04G11650, OGLUM12G00870, OGLUM01G41100, OGLUM06G03450, OGLUM07G07060, OGLUM05G21430, OGLUM03G02780, OGLUM10G17530, OGLUM08G12130, OGLUM08G03170, OGLUM09G16010, OGLUM07G26900, OGLUM09G02030, OGLUM11G11180,
OGLUM09G09270, OGLUM02G22470, OGLUM09G00340, OGLUM10G14340, OGLUM07G19830, OGLUM12G04840, OGLUM09G05480, OGLUM03G29050, OGLUM02G24840, OGLUM08G03490, OGLUM03G22450, OGLUM03G36630, OGLUM02G32580, OGLUM04G24400, OGLUM01G32030, OGLUM10G18210, OGLUM06G03730, OGLUM05G12250, OGLUM02G06620, OGLUM03G28640, OGLUM06G08520, OGLUM11G03540, OGLUM01G26550, OGLUM05G06220, OGLUM11G17310,
OGLUM08G05900, OGLUM06G25400, OGLUM11G16740, OGLUM08G10430, OGLUM06G05690, OGLUM03G09360, OGLUM07G15700, OGLUM06G29540, OGLUM07G18630, OGLUM03G29460, OGLUM02G14520, OGLUM04G27510, OGLUM08G20090, OGLUM08G14730, OGLUM07G03380, OGLUM02G22190, OGLUM11G22940, OGLUM02G35840, OGLUM03G36240, OGLUM06G07450, OGLUM09G08540, OGLUM08G19760, OGLUM02G28830, OGLUM03G33140, OGLUM04G12460,
OGLUM01G18750, OGLUM01G10280, OGLUM05G04980, OGLUM01G46660, EPlOGLuG00000000842, OGLUM05G10560, OGLUM01G28670, OGLUM03G26060, OGLUM03G05560, OGLUM04G07140, OGLUM03G40980, OGLUM10G11170, OGLUM02G24640, OGLUM11G20320, OGLUM12G15920, OGLUM04G16750, OGLUM02G24980, OGLUM08G15730, OGLUM01G06470, OGLUM01G04850, OGLUM10G03610, OGLUM04G18690, OGLUM02G04870, OGLUM01G10160, OGLUM01G28440,
OGLUM12G11430, OGLUM12G01580, OGLUM01G32520, OGLUM04G11900, OGLUM03G14680, OGLUM01G47380, OGLUM03G35480, OGLUM07G00140, OGLUM06G17650, OGLUM03G05060, OGLUM03G32880, OGLUM09G06920, OGLUM07G15390, OGLUM09G14330, OGLUM03G34030, OGLUM02G35450, OGLUM03G01080, OGLUM10G02410, OGLUM01G07090, OGLUM09G06990, OGLUM01G49840, OGLUM06G20630, OGLUM04G10570, OGLUM03G25800, OGLUM02G12570,
OGLUM03G36490, OGLUM01G29640, OGLUM04G03850, OGLUM11G09040, OGLUM04G17460, OGLUM10G06560, OGLUM03G26890, OGLUM01G11000, OGLUM06G05800, OGLUM03G37020, OGLUM10G13160, OGLUM12G08250, OGLUM11G18740, OGLUM05G07920, OGLUM05G00140, OGLUM10G17890, OGLUM08G07020, OGLUM07G15500, OGLUM07G08300, OGLUM06G06570, OGLUM08G11400, OGLUM01G40790, OGLUM05G23830, EPlOGLuG00000003004, OGLUM01G07570,
OGLUM08G08370, OGLUM06G02010, OGLUM01G08460, OGLUM05G24300, EPlOGLuG00000001147, OGLUM04G25970, OGLUM01G12240, OGLUM12G17630, OGLUM03G40520, OGLUM07G07850, OGLUM08G01820, OGLUM10G10460, OGLUM01G38800, OGLUM11G13690, OGLUM06G28730, OGLUM09G04550, OGLUM02G06020, OGLUM03G28210, OGLUM06G24770, OGLUM02G38760, OGLUM01G49310, OGLUM05G23760, OGLUM12G16800, OGLUM12G19190, OGLUM03G38650,
OGLUM01G06640, OGLUM09G02050, OGLUM06G08730, OGLUM01G16740, OGLUM08G10660, OGLUM12G10010, OGLUM02G34390, OGLUM08G18740, OGLUM01G38690, OGLUM06G05020, OGLUM06G08720, OGLUM02G18230, OGLUM06G18070, OGLUM01G15940, OGLUM09G16260, OGLUM07G17990, OGLUM07G07540, OGLUM04G27980, OGLUM03G22160, OGLUM05G27110, OGLUM05G29440, OGLUM11G08860, OGLUM05G29520, OGLUM11G13830, OGLUM12G00240,
OGLUM02G15590, OGLUM08G01210, OGLUM03G05170, OGLUM10G01640, OGLUM10G00290, OGLUM02G13990, OGLUM07G23270, OGLUM05G18120, OGLUM05G14030, OGLUM01G04860, OGLUM09G01860, OGLUM07G15100, OGLUM07G11810, OGLUM09G18790, OGLUM06G13060, OGLUM10G16030, OGLUM02G16620, OGLUM08G01570, OGLUM01G24200, OGLUM04G27950, OGLUM07G24770, OGLUM03G14070, OGLUM06G26540, EPlOGLuG00000003108, OGLUM05G01570,
OGLUM05G25730, OGLUM06G01230, OGLUM09G11080, OGLUM05G23170, EPlOGLuG00000003103, OGLUM04G21670, OGLUM10G01340, OGLUM03G36750, EPlOGLuG00000000346, OGLUM12G21200, OGLUM09G11400, OGLUM04G05780, OGLUM10G07460, OGLUM01G16100, OGLUM01G04810, OGLUM03G15790, OGLUM04G14380, OGLUM09G17310, OGLUM04G01580, OGLUM09G01660, OGLUM10G11390, OGLUM02G28610, OGLUM02G37260, OGLUM11G21780, OGLUM02G06610,
OGLUM11G08600, OGLUM11G15960, OGLUM10G03910, OGLUM02G18080, OGLUM09G19970, OGLUM04G19540, OGLUM08G18990, OGLUM08G22280, OGLUM04G23830, OGLUM01G35990, OGLUM03G36110, EPlOGLuG00000001103, OGLUM01G33980, OGLUM04G17940, OGLUM04G26300, OGLUM09G14940, OGLUM02G13470, OGLUM12G01710, OGLUM10G11120, OGLUM03G24410, OGLUM06G15680, OGLUM09G05770, OGLUM02G15010, OGLUM01G44690, OGLUM11G06480,
OGLUM07G23880, OGLUM03G23410, OGLUM04G15570, OGLUM12G10510, OGLUM02G06840, OGLUM09G18210, OGLUM01G25500, OGLUM12G20970, OGLUM10G10550, OGLUM12G14810, OGLUM05G03030, OGLUM02G17520, OGLUM08G22600, OGLUM09G16990, OGLUM04G12630, OGLUM02G05250, OGLUM01G41460, OGLUM01G13280, OGLUM04G28460, OGLUM06G00430, OGLUM09G18030, OGLUM07G15920, OGLUM09G09710, OGLUM05G11460, OGLUM06G01720,
OGLUM07G07550, OGLUM07G11180, OGLUM01G13670, OGLUM12G06480, OGLUM11G11890, OGLUM09G16140, OGLUM04G18560, OGLUM12G20530, OGLUM03G25270, OGLUM01G38030, OGLUM12G19750, OGLUM06G01520, OGLUM12G16460, OGLUM04G05920, OGLUM05G10250, OGLUM03G06920, OGLUM01G04620, OGLUM04G19310, OGLUM05G17430, OGLUM12G09680, OGLUM01G40840, EPlOGLuG00000003522, OGLUM01G04660, OGLUM06G21010, OGLUM01G08560,
OGLUM02G06920, OGLUM02G27940, OGLUM08G07250, OGLUM03G08420, OGLUM03G14000, OGLUM12G04520, OGLUM11G20470, OGLUM07G24060, OGLUM09G08590, OGLUM07G20960, OGLUM04G00750, OGLUM02G21140, OGLUM01G39400, OGLUM05G03050, OGLUM11G21930, OGLUM07G05680, OGLUM08G19430, OGLUM03G13200, OGLUM04G17230, OGLUM01G36060, OGLUM07G15950, OGLUM02G24900, OGLUM02G23000, OGLUM07G11750, OGLUM01G06480,
OGLUM02G29700, OGLUM04G02580, OGLUM01G21850, OGLUM05G11810, OGLUM02G04910, OGLUM11G04670, OGLUM09G14050, OGLUM01G05720, OGLUM06G12670, OGLUM03G20680, OGLUM01G31110, EPlOGLuG00000000415, OGLUM07G19090, OGLUM01G45380, OGLUM06G11890, OGLUM01G22700, OGLUM12G05240, OGLUM12G21930, OGLUM08G09480, OGLUM01G45470, OGLUM06G14370, OGLUM11G00790, OGLUM10G10120, OGLUM02G18910, OGLUM04G20710,
OGLUM03G23150, OGLUM02G13120, OGLUM02G03040, OGLUM09G00180, OGLUM10G17310, OGLUM05G03180, OGLUM08G00080, OGLUM02G34320, OGLUM08G23390, OGLUM06G05240, OGLUM02G11650, OGLUM02G17430, OGLUM09G13540, OGLUM06G16210, OGLUM12G15590, OGLUM06G24620, OGLUM06G18630, OGLUM01G25480, OGLUM08G04990, OGLUM03G38430, OGLUM02G23540, OGLUM09G10580, OGLUM08G11250, OGLUM02G08120, OGLUM03G04830,
OGLUM09G16980, OGLUM10G13600, EPlOGLuG00000000322, OGLUM10G12070, OGLUM07G15850, OGLUM09G07530, OGLUM01G02470, OGLUM11G09420, OGLUM09G12090, OGLUM08G23290, OGLUM06G26970, OGLUM03G36690, OGLUM03G02880, OGLUM03G41740, OGLUM04G05900, OGLUM11G03300, OGLUM11G15080, OGLUM07G04760, OGLUM01G34480, OGLUM03G33350, OGLUM05G16590, OGLUM03G07240, OGLUM05G20360, OGLUM03G07520, OGLUM01G27100,
OGLUM06G26000, OGLUM02G19470, OGLUM01G12530, OGLUM06G03390, EPlOGLuG00000002746, OGLUM06G03510, OGLUM06G09060, OGLUM12G08420, OGLUM06G22900, OGLUM02G30400, OGLUM05G27140, OGLUM03G20040, OGLUM05G23160, OGLUM01G30950, OGLUM02G31800, OGLUM03G16380, OGLUM02G09660, OGLUM04G18450, OGLUM11G10550, OGLUM03G19850, OGLUM07G14680, OGLUM06G28440, OGLUM12G14100, OGLUM01G07350, OGLUM08G25570,
OGLUM01G18570, OGLUM08G17740, OGLUM05G19290, OGLUM08G05070, OGLUM01G13030, OGLUM08G24590, OGLUM10G08360, OGLUM10G18910, OGLUM11G00200, OGLUM05G26700, OGLUM05G17830, OGLUM11G07930, OGLUM01G32450, OGLUM01G38360, OGLUM02G28970, OGLUM04G18220, OGLUM02G12950, OGLUM05G23080, OGLUM07G05790, OGLUM01G00610, OGLUM05G18030, EPlOGLuG00000000473, OGLUM07G09830, OGLUM09G14730, OGLUM11G05020,
OGLUM06G19150, OGLUM05G12680, OGLUM01G04380, OGLUM05G20420, OGLUM05G24540, OGLUM02G39690, OGLUM07G18960, EPlOGLuG00000000262, OGLUM03G18730, OGLUM06G05480, OGLUM07G22470, OGLUM03G09610, OGLUM03G25900, OGLUM01G13890, OGLUM02G16890, OGLUM02G25940, OGLUM01G22600, OGLUM04G18040, OGLUM01G14960, OGLUM06G13240, OGLUM01G42320, OGLUM06G06710, OGLUM02G01640, OGLUM10G10800, OGLUM07G07920,
OGLUM07G10860, OGLUM07G06330, OGLUM08G05520, OGLUM08G25040, OGLUM12G08440, OGLUM09G05640, OGLUM12G05130, OGLUM07G02470, OGLUM05G14060, OGLUM08G12420, EPlOGLuG00000003341, OGLUM06G10740, OGLUM03G12510, OGLUM04G06480, OGLUM03G24760, OGLUM01G09210, OGLUM11G10200, OGLUM03G35250, OGLUM07G10650, OGLUM10G12130, OGLUM10G07900, OGLUM01G39300, OGLUM04G03360, OGLUM11G22140, OGLUM01G16720,
OGLUM04G30770, OGLUM10G14870, OGLUM11G14340, OGLUM05G24260, OGLUM02G01880, OGLUM01G41130, OGLUM05G29550, OGLUM01G27500, OGLUM11G10250, OGLUM11G19620, OGLUM07G23630, OGLUM04G25770, OGLUM02G03110, OGLUM07G20130, OGLUM01G34180, OGLUM02G08630, OGLUM04G08070, OGLUM08G16010, OGLUM06G24670, OGLUM02G04490, OGLUM08G01470, OGLUM11G03280, OGLUM04G21630, OGLUM02G18210, OGLUM01G40060,
OGLUM01G00810, OGLUM10G09990, OGLUM08G00600, OGLUM02G28730, OGLUM06G13780, OGLUM04G26990, OGLUM01G06660, OGLUM01G30520, OGLUM06G11020, OGLUM03G34940, OGLUM01G40330, OGLUM06G10860, OGLUM01G29030, OGLUM05G03020, OGLUM06G20660, OGLUM03G07280, OGLUM01G09710, OGLUM05G11100, OGLUM01G45700, OGLUM09G11530, OGLUM12G03300, OGLUM02G26960, OGLUM05G16330, OGLUM11G11830, OGLUM01G11800,
OGLUM02G11910, OGLUM11G15490, OGLUM06G10360, OGLUM10G14400, OGLUM08G19390, OGLUM03G17550, OGLUM08G08280, OGLUM10G16060, OGLUM11G10520, OGLUM08G21360, OGLUM07G03270, OGLUM03G09310, OGLUM05G25950, OGLUM12G12480, OGLUM02G36240, OGLUM12G13310, OGLUM07G07700, OGLUM06G16860, OGLUM04G00490, OGLUM09G13190, OGLUM10G12650, OGLUM03G23460, OGLUM05G15290, OGLUM06G12980, OGLUM01G38780,
OGLUM01G17900, OGLUM11G20370, OGLUM10G18370, OGLUM08G09500, OGLUM01G43200, OGLUM01G48800, OGLUM08G13240, OGLUM04G30190, OGLUM06G17370, OGLUM10G16200, OGLUM09G13090, OGLUM03G31550, OGLUM06G22460, OGLUM03G05510, OGLUM09G08960, OGLUM02G15430, OGLUM06G29110, OGLUM03G38340, OGLUM08G13020, OGLUM07G10110, OGLUM02G16670, OGLUM06G19830, OGLUM01G27050, OGLUM03G37970, OGLUM02G12840,
OGLUM04G04070, OGLUM12G02080, OGLUM04G21520, OGLUM01G08500, OGLUM02G19150, OGLUM11G03710, OGLUM03G22980, OGLUM11G14680, OGLUM01G42410, OGLUM09G09500, OGLUM04G02290, OGLUM03G27760, OGLUM04G15010, OGLUM02G32600, OGLUM03G00480, OGLUM02G05450, OGLUM12G06860, OGLUM11G16850, OGLUM06G20140, OGLUM07G13190, OGLUM02G03330, OGLUM10G02140, OGLUM03G22870, OGLUM06G08380, OGLUM09G15530,
OGLUM11G09230, OGLUM01G15520, OGLUM07G10830, OGLUM08G06130, OGLUM07G23540, OGLUM07G13130, OGLUM03G36940, OGLUM03G23330, OGLUM02G15230, OGLUM05G03710, OGLUM12G19760, OGLUM08G21730, EPlOGLuG00000000422, OGLUM06G19500, OGLUM09G10490, OGLUM03G00490, OGLUM08G13560, OGLUM11G18710, OGLUM02G39650, OGLUM10G15890, OGLUM12G04050, OGLUM05G28680, OGLUM12G17540, OGLUM10G13720, OGLUM05G05850,
OGLUM09G14480, OGLUM11G02680, EPlOGLuG00000002258, OGLUM02G00660, OGLUM07G22570, OGLUM03G39950, OGLUM03G01560, OGLUM11G12320, OGLUM01G02380, OGLUM02G37670, OGLUM03G39440, OGLUM05G11410, OGLUM08G09230, OGLUM07G00550, OGLUM01G08980, OGLUM03G12990, OGLUM07G20990, OGLUM09G11470, OGLUM02G34690, OGLUM06G24880, OGLUM06G06250, OGLUM01G46010, OGLUM01G25010, OGLUM03G20410, OGLUM11G03720,
OGLUM01G10820, OGLUM04G28750, OGLUM03G23660, OGLUM07G15710, OGLUM08G07310, OGLUM01G46350, OGLUM04G08370, OGLUM01G21680, OGLUM12G20620, OGLUM03G34320, OGLUM10G18860, OGLUM01G28610, OGLUM09G01180, OGLUM04G26220, OGLUM02G31920, OGLUM09G00260, OGLUM03G09060, OGLUM10G08470, OGLUM06G22080, OGLUM12G16920, OGLUM09G01300, OGLUM02G29550, OGLUM11G14640, OGLUM02G38750, OGLUM08G18330,
OGLUM01G29240, OGLUM12G02680, OGLUM01G07930, OGLUM02G31050, OGLUM06G02580, OGLUM01G22140, OGLUM04G04580, OGLUM01G45960, OGLUM02G17020, OGLUM02G11090, OGLUM09G10710, OGLUM01G47900, OGLUM12G08140, OGLUM08G12760, OGLUM03G39840, OGLUM07G01450, OGLUM03G20790, OGLUM06G06260, OGLUM02G33180, OGLUM03G15820, OGLUM09G02700, OGLUM02G20690, OGLUM10G01440, OGLUM03G26580, OGLUM07G22610,
OGLUM01G44040, OGLUM06G29770, OGLUM05G26840, OGLUM05G14960, OGLUM03G14220, OGLUM05G07740, OGLUM02G06590, OGLUM12G05480, EPlOGLuG00000000851, OGLUM02G25780, OGLUM05G01230, OGLUM05G25490, OGLUM11G14960, OGLUM10G10470, OGLUM03G06010, OGLUM09G07720, OGLUM03G06840, OGLUM01G05300, OGLUM03G41510, EPlOGLuG00000003188, OGLUM06G02800, OGLUM05G19980, OGLUM11G16000, OGLUM09G14970, OGLUM05G13710,
OGLUM08G24170, OGLUM08G24180, OGLUM05G10930, OGLUM12G02460, OGLUM01G36170, OGLUM12G09970, OGLUM05G04600, OGLUM04G24000, OGLUM07G01360, OGLUM04G15510, OGLUM01G46070, OGLUM11G02810, OGLUM01G14900, OGLUM08G18270, OGLUM10G18780, OGLUM04G27270, OGLUM02G32700, OGLUM07G04240, OGLUM08G16400, OGLUM01G43490, OGLUM07G08090, OGLUM01G49570, OGLUM06G20390, OGLUM01G36900, OGLUM07G06760,
OGLUM03G25910, OGLUM07G06080, OGLUM06G16230, EPlOGLuG00000001826, OGLUM01G10100, OGLUM04G20870, OGLUM08G09590, OGLUM05G15830, OGLUM11G02570, OGLUM07G24050, OGLUM04G26740, OGLUM02G31860, OGLUM07G01470, OGLUM02G27550, EPlOGLuG00000000131, OGLUM03G40550, OGLUM05G15730, OGLUM08G23780, OGLUM07G13810, OGLUM05G22580, OGLUM01G30900, OGLUM08G08420, OGLUM06G07550, OGLUM03G40940, OGLUM01G29440,
OGLUM01G30990, OGLUM01G11050, OGLUM07G11080, OGLUM03G33050, OGLUM02G32540, OGLUM12G03520, OGLUM09G20600, OGLUM03G14450, OGLUM06G05660, OGLUM01G48860, OGLUM02G04320, OGLUM04G21000, OGLUM07G16900, OGLUM12G11990, OGLUM01G35650, OGLUM03G24290, OGLUM10G07820, OGLUM01G39140, OGLUM04G11850, OGLUM12G15930, OGLUM09G13700, OGLUM01G13460, OGLUM05G27670, OGLUM02G01360, OGLUM04G09960,
OGLUM01G19230, OGLUM07G10330, EPlOGLuG00000000733, OGLUM02G26180, OGLUM06G19400, OGLUM03G21680, OGLUM01G12100, OGLUM01G11920, OGLUM07G09780, OGLUM06G20820, OGLUM07G23010, OGLUM03G34340, OGLUM02G32560, OGLUM03G08470, OGLUM07G26430, OGLUM03G32270, OGLUM09G18000, OGLUM04G10160, OGLUM11G20700, OGLUM03G24580, OGLUM11G08310, OGLUM04G27160, OGLUM01G08630, OGLUM01G30790, OGLUM11G15830,
OGLUM10G02800, OGLUM07G15880, OGLUM01G14420, OGLUM07G24850, OGLUM02G30550, OGLUM02G16440, OGLUM05G03260, OGLUM02G24090, OGLUM02G24150, OGLUM11G17870, OGLUM01G26860, OGLUM02G10690, OGLUM02G33490, OGLUM01G33190, OGLUM01G07630, OGLUM11G08880, OGLUM06G04870, OGLUM02G38300, OGLUM02G02120, OGLUM03G07100, OGLUM03G28380, OGLUM05G15630, OGLUM10G09650, OGLUM06G00940, OGLUM02G33870,
OGLUM12G06710, OGLUM04G24160, OGLUM05G18630, OGLUM01G15400, OGLUM08G17570, OGLUM09G17790, OGLUM08G15270, OGLUM05G09880, OGLUM04G12570, OGLUM01G42610, EPlOGLuG00000000894, OGLUM06G02780, OGLUM02G38510, OGLUM11G15290, OGLUM07G10230, OGLUM05G06780, OGLUM05G08810, OGLUM05G02990, OGLUM01G27250, OGLUM03G23030, OGLUM02G27510, OGLUM02G02950, OGLUM06G25940, OGLUM08G21260, OGLUM03G14840,
OGLUM06G01120, OGLUM02G38270, OGLUM02G05410, OGLUM08G03910, OGLUM09G04570, OGLUM01G03380, OGLUM05G07880, OGLUM03G31560, OGLUM07G03210, OGLUM07G26530, OGLUM11G10140, OGLUM03G27950, OGLUM10G11060, OGLUM03G30940, OGLUM04G09710, OGLUM04G30300, OGLUM12G09750, OGLUM06G15350, OGLUM08G20540, OGLUM03G03470, OGLUM12G20300, OGLUM02G05400, OGLUM12G06530, OGLUM03G33980, OGLUM08G20580,
OGLUM09G18130, OGLUM03G13900, OGLUM05G27780, OGLUM05G19110, OGLUM03G05420, OGLUM12G12140, OGLUM05G18710, OGLUM07G04150, OGLUM02G26580, OGLUM09G08170, OGLUM10G16220, OGLUM06G08290, OGLUM08G25630, OGLUM01G41170, OGLUM04G04500, OGLUM11G19650, OGLUM11G19210, OGLUM01G05190, OGLUM10G19660, OGLUM10G08300, OGLUM07G13660, OGLUM12G14950, OGLUM02G36890, OGLUM03G35660, OGLUM06G27120,
OGLUM09G18770, OGLUM11G03700, OGLUM06G06580, OGLUM05G09790, OGLUM03G32440, OGLUM07G20920, OGLUM05G04680, OGLUM01G15380, OGLUM06G05640, EPlOGLuG00000001469, OGLUM11G19220, OGLUM12G00750, OGLUM05G17930, OGLUM09G10160, OGLUM01G45680, OGLUM05G18140, OGLUM03G01930, OGLUM09G06340, OGLUM01G25790, OGLUM04G04270, OGLUM05G04300, OGLUM10G13380, OGLUM02G17960, OGLUM12G20610, OGLUM06G28590,
OGLUM12G09850, OGLUM04G12850, OGLUM01G15120, OGLUM03G37780, OGLUM12G00400, OGLUM08G13010, OGLUM05G25250, OGLUM09G11840, OGLUM01G06200, OGLUM03G22460, OGLUM02G37380, OGLUM11G15760, OGLUM09G09060, OGLUM06G08580, OGLUM02G23580, OGLUM09G14060, OGLUM08G08990, EPlOGLuG00000001084, OGLUM04G13780, OGLUM01G49390, OGLUM01G24880, OGLUM10G12510, OGLUM11G11910, OGLUM12G09840, OGLUM03G34160,
OGLUM02G28580, OGLUM05G29200, OGLUM01G26630, OGLUM08G00800, OGLUM07G18980, OGLUM07G03310, OGLUM03G38590, OGLUM04G05480, OGLUM09G05900, OGLUM11G08200, OGLUM05G17540, OGLUM07G18720, OGLUM01G08780, OGLUM06G14620, OGLUM06G00440, EPlOGLuG00000000464, OGLUM01G02490, EPlOGLuG00000000327, OGLUM07G22160, OGLUM07G02620, OGLUM09G17670, OGLUM01G36160, OGLUM08G12370, OGLUM01G11040, OGLUM12G19630,
OGLUM11G20070, OGLUM05G17290, OGLUM08G22860, OGLUM07G12190, OGLUM11G06120, OGLUM05G06290, OGLUM09G08200, OGLUM09G17550, OGLUM09G07220, OGLUM03G35380, OGLUM01G41160, OGLUM01G12700, OGLUM10G10200, OGLUM05G13980, OGLUM06G19690, OGLUM01G24450, OGLUM05G00300, OGLUM09G01710, OGLUM05G10970, OGLUM10G02200, OGLUM03G17000, OGLUM08G15710, OGLUM09G04680, OGLUM01G07810, OGLUM12G06160,
OGLUM03G06900, OGLUM01G22170, OGLUM06G28890, OGLUM03G28530, OGLUM04G14400, OGLUM01G28460, OGLUM08G11440, OGLUM03G37230, OGLUM03G36330, OGLUM06G25910, OGLUM03G38990, OGLUM02G00510, OGLUM01G46790, OGLUM03G24270, OGLUM07G17970, OGLUM12G06440, OGLUM11G06430, OGLUM01G40230, OGLUM11G17800, OGLUM09G11420, OGLUM01G19570, OGLUM11G00500, OGLUM05G08500, OGLUM03G17160, OGLUM06G22550,
OGLUM03G29990, OGLUM02G26160, OGLUM01G42850, OGLUM01G43260, OGLUM06G21500, OGLUM09G01740, OGLUM03G38770, OGLUM08G04230, OGLUM09G17560, OGLUM08G16620, OGLUM05G28790, OGLUM12G14370, OGLUM01G29200, OGLUM09G08630, EPlOGLuG00000002287, OGLUM04G14560, OGLUM06G00490, OGLUM01G25850, OGLUM05G27770, OGLUM02G03760, OGLUM10G12400, OGLUM09G21090, OGLUM06G10460, OGLUM09G17180, OGLUM07G05060,
OGLUM05G27570, OGLUM05G08990, OGLUM01G49540, OGLUM02G10020, OGLUM12G03670, OGLUM11G06830, OGLUM05G11770, OGLUM08G15820, OGLUM08G23660, OGLUM10G17770, OGLUM09G16120, OGLUM03G08020, OGLUM07G23390, OGLUM02G33400, OGLUM10G07950, OGLUM12G21820, OGLUM02G13940, OGLUM09G17240, OGLUM03G30600, OGLUM01G20390, OGLUM08G04710, OGLUM01G46590, OGLUM09G19760, OGLUM01G12890, OGLUM10G07420,
OGLUM08G15330, OGLUM06G10810, OGLUM04G09770, OGLUM07G15240, OGLUM11G21730, OGLUM12G15000, OGLUM07G06740, OGLUM06G17510, OGLUM01G16350, OGLUM11G08810, OGLUM02G33530, OGLUM06G23630, OGLUM11G02350, OGLUM03G31670, OGLUM08G03860, OGLUM07G10630, OGLUM06G26170, OGLUM06G25520, OGLUM02G34720, OGLUM07G13820, OGLUM04G13560, OGLUM11G16310, OGLUM12G20040, OGLUM07G06380, OGLUM01G48230
